One subsystem of AGORA2 Lachnospiraceae nov ERR1022390, a genome-scale metabolic model of Lachnospiraceae nov ERR1022390, version 2.01: 4 reactions and 3 genes.
Reactions are grouped by the subsystem they have in other AGORA2 strains.

1. Dimethylallyltranstransferase, EC 2.5.1.1
   Dimethylallyl diphosphate + Isopentenyl diphosphate => Geranyl diphosphate + Diphosphate  (cytoplasm)
   Genes: unknown genes and ERR1022390.contigs.RAST.CDS.3413 and unknown gene

2. Geranyltranstransferase, EC 2.5.1.10
   Geranyl diphosphate + Isopentenyl diphosphate => Farnesyl diphosphate + Diphosphate  (cytoplasm)
   Genes: unknown gene and ERR1022390.contigs.RAST.CDS.3413 and unknown genes

3. Farnesyltranstransferase, EC 2.5.1.29
   Farnesyl diphosphate + Isopentenyl diphosphate => 2-trans,6-trans,10-trans-geranylgeranyl diphosphate(3-) + Diphosphate  (cytoplasm)
   Genes: ERR1022390.contigs.RAST.CDS.2126

4. Farnesyltranstransferase (Trans, Trans, Cis-Geranylgeranyl Diphosphate-Generating), EC 2.5.1.-
   Farnesyl diphosphate + Isopentenyl diphosphate => Diphosphate + trans,trans,cis-Geranylgeranyl diphosphate  (cytoplasm)
   Genes: ERR1022390.contigs.RAST.CDS.1618

Genes: ERR1022390.contigs.RAST.CDS.3413, ERR1022390.contigs.RAST.CDS.2126, ERR1022390.contigs.RAST.CDS.1618

Subsystem: Cholesterol metabolism